IMP biosynthesis via salvage pathway in Flavobacterium frigoris PS1

Class: Purine metabolism. Proteins placed by automatic annotation (unreviewed entries).

Sub-pathway: IMP from hypoxanthine
Step 1 of 1: hypoxanthine phosphoribosyltransferase (EC 2.4.2.8). Genes: HJ01_00420 (H7FMF1)
  IMP + diphosphate = hypoxanthine + 5-phospho-alpha-D-ribose 1-diphosphate [RHEA:17973]
  GMP + diphosphate = guanine + 5-phospho-alpha-D-ribose 1-diphosphate [RHEA:25424]
